Pentose and glucuronate interconversion in Falsihalocynthiibacter arcticus

Class: Carbohydrate metabolism. Proteins placed by automatic annotation (unreviewed entries).

Member: glucuronate isomerase (EC 5.3.1.12). Genes: RC74_20295 (A0A126V4P5)
  D-glucuronate = D-fructuronate [RHEA:13049]
Member: mannonate dehydratase (EC 4.2.1.8). Genes: uxuA (RC74_11730, A0A126V1M5), uxuA (RC74_20290, A0A126V4N0)
  D-mannonate = 2-dehydro-3-deoxy-D-gluconate + H2O [RHEA:20097]
